MapMan bin: Nucleotide metabolism > purines > GMP biosynthesis > IMP dehydrogenase (IMPDH)
Species: Actinidia chinensis
Database: MapMan bin assignment (PLAZA 5.0)
Identifier: 6.1.2.2
Parent bin: Nucleotide metabolism > purines > GMP biosynthesis

Genes assigned to this bin (2):
- Actinidia26213
- Actinidia12755
